Isopentenyl diphosphate biosynthesis via DXP pathway in Arcobacter arenosus

Class: Isoprenoid biosynthesis. Proteins placed by automatic annotation (unreviewed entries).

Sub-pathway: isopentenyl diphosphate from 1-deoxy-D-xylulose 5-phosphate
Step 1 of 6: 1-deoxy-D-xylulose-5-phosphate reductoisomerase (EC 1.1.1.267). Genes: dxr (FDK22_06510, A0A5R8Y378)
  2-C-methyl-D-erythritol 4-phosphate + NADP(+) = 1-deoxy-D-xylulose 5-phosphate + NADPH + H(+) [RHEA:13717]
Step 3 of 6: 4-(cytidine 5'-diphospho)-2-C-methyl-D-erythritol kinase (EC 2.7.1.148). Genes: ispE (FDK22_04330, A0A5R8Y576)
  4-CDP-2-C-methyl-D-erythritol + ATP = 4-CDP-2-C-methyl-D-erythritol 2-phosphate + ADP + H(+) [RHEA:18437]
Step 4 of 6: 2-C-methyl-D-erythritol 2,4-cyclodiphosphate synthase (EC 4.6.1.12); 2-C-methyl-D-erythritol 4-phosphate cytidylyltransferase (EC 2.7.7.60). Genes: ispDF (FDK22_06205, A0A5R8Y311)
  4-CDP-2-C-methyl-D-erythritol 2-phosphate = 2-C-methyl-D-erythritol 2,4-cyclic diphosphate + CMP [RHEA:23864]
  2-C-methyl-D-erythritol 4-phosphate + CTP + H(+) = 4-CDP-2-C-methyl-D-erythritol + diphosphate [RHEA:13429]
Step 5 of 6: (E)-4-hydroxy-3-methylbut-2-enyl-diphosphate synthase (flavodoxin) (EC 1.17.7.3). Genes: ispG (FDK22_01410, A0A5R8Y3K7)
  (2E)-4-hydroxy-3-methylbut-2-enyl diphosphate + oxidized [flavodoxin] + H2O + 2 H(+) = 2-C-methyl-D-erythritol 2,4-cyclic diphosphate + reduced [flavodoxin] [RHEA:43604]
Step 6 of 6: 4-hydroxy-3-methylbut-2-enyl diphosphate reductase (EC 1.17.7.4). Genes: ispH (FDK22_04170, A0A5R8Y587)
  dimethylallyl diphosphate + 2 oxidized [2Fe-2S]-[ferredoxin] + H2O = (2E)-4-hydroxy-3-methylbut-2-enyl diphosphate + 2 reduced [2Fe-2S]-[ferredoxin] + 2 H(+) [RHEA:24825]
  isopentenyl diphosphate + 2 oxidized [2Fe-2S]-[ferredoxin] + H2O = (2E)-4-hydroxy-3-methylbut-2-enyl diphosphate + 2 reduced [2Fe-2S]-[ferredoxin] + 2 H(+) [RHEA:24488]
